Pentose phosphate pathway in Borreliella japonica

Class: Carbohydrate degradation. Proteins placed by automatic annotation (unreviewed entries).

Sub-pathway: D-ribose 5-phosphate from D-ribulose 5-phosphate (non-oxidative stage)
Step 1 of 1: ribose-5-phosphate isomerase (EC 5.3.1.6). Genes: rpiA (SAMN02983004_00190, A0A1G4P459)
  aldehydo-D-ribose 5-phosphate = D-ribulose 5-phosphate [RHEA:14657]

Sub-pathway: D-ribulose 5-phosphate from D-glucose 6-phosphate (oxidative stage)
Step 1 of 3: glucose-6-phosphate dehydrogenase (NADP(+)) (EC 1.1.1.49); glucose-6-phosphate dehydrogenase [NAD(P)(+)] (EC 1.1.1.363). Genes: zwf (SAMN02983004_00211, A0A1G4P4Q9)
  D-glucose 6-phosphate + NADP(+) = 6-phospho-D-glucono-1,5-lactone + NADPH + H(+) [RHEA:15841]
Step 2 of 3: 6-phosphogluconolactonase (EC 3.1.1.31). Genes: SAMN02983004_00629 (A0A1G4PM63)
  6-phospho-D-glucono-1,5-lactone + H2O = 6-phospho-D-gluconate + H(+) [RHEA:12556]
Step 3 of 3: phosphogluconate dehydrogenase (NADP(+)-dependent, decarboxylating) (EC 1.1.1.44). Genes: SAMN02983004_00294 (A0A1G4P6T8)
  6-phospho-D-gluconate + NADP(+) = D-ribulose 5-phosphate + CO2 + NADPH [RHEA:10116]
